Organism: Mus musculus

Inferred computationally, by protein orthology, from the curated human pathway; names of forms and residue numbers follow that pathway's proteins.

Steps in order:

1. Binding of GRB2:GAB1 to p-ERBB2:p-EGFR
Inputs: GRB2:GAB1 [cytosol] + Phosphorylated ERBB2:EGFR heterodimers [plasma membrane]
Outputs: EGF:p-EGFR:p-ERBB2:GRB2:GAB1 [plasma membrane]
Where:
  GRB2:GAB1 = complex of GAB1, GRB2-1
  Phosphorylated ERBB2:EGFR heterodimers = any of EGF:p-6Y-EGFR:p-6Y,Y1112-ERBB2, EGF:p-6Y-EGFR:p-7Y,Y1112-ERBB2
  EGF:p-6Y-EGFR:p-6Y,Y1112-ERBB2 = complex of p-6Y,Y1112-ERBB2 (Erbb2), EGF:p-6Y-EGFR
  p-6Y,Y1112-ERBB2 (Erbb2): with O4'-phospho-L-tyrosine at 1023, O4'-phospho-L-tyrosine at 1112, O4'-phospho-L-tyrosine at 1139, O4'-phospho-L-tyrosine at 1196, O4'-phospho-L-tyrosine at 1221, O4'-phospho-L-tyrosine at 1222, O4'-phospho-L-tyrosine at 1248
  EGF:p-6Y-EGFR = complex of p-6Y-EGFR (Egfr), EGF(971-1023)
  p-6Y-EGFR (Egfr): with O4'-phospho-L-tyrosine at 1016, O4'-phospho-L-tyrosine at 1069, O4'-phospho-L-tyrosine at 1092, O4'-phospho-L-tyrosine at 1110, O4'-phospho-L-tyrosine at 1172, O4'-phospho-L-tyrosine at 1197
  EGF:p-6Y-EGFR:p-7Y,Y1112-ERBB2 = complex of p-7Y,Y1112-ERBB2 (Erbb2), EGF:p-6Y-EGFR
  p-7Y,Y1112-ERBB2 (Erbb2): with O4'-phospho-L-tyrosine at 1023, O4'-phospho-L-tyrosine at 1112, O4'-phospho-L-tyrosine at 1139, O4'-phospho-L-tyrosine at 1196, O4'-phospho-L-tyrosine at 1221, O4'-phospho-L-tyrosine at 1222, O4'-phospho-L-tyrosine at 1248, O4'-phospho-L-tyrosine at 877
  EGF:p-EGFR:p-ERBB2:GRB2:GAB1 = complex of GRB2:GAB1, Phosphorylated ERBB2:EGFR heterodimers
References, PMID: 15059917
Follows, from another pathway: Trans-autophosphorylation of p-Y877-ERBB2 heterodimers; Trans-autophosphorylation of ERBB2 heterodimers
Next: step 2

2. Binding of PI3K to GRB2:GAB1 in complex with phosphorylated heterodimer of ERBB2 and EGFR
Inputs: EGF:p-EGFR:p-ERBB2:GRB2:GAB1 [plasma membrane] + PIK3CA:PIK3R1 [cytosol]
Outputs: EGF:p-EGFR:p-ERBB2:GRB2:GAB1:PI3K [plasma membrane]
Where:
  PIK3CA:PIK3R1 = complex of PIK3R1, Pik3ca
  EGF:p-EGFR:p-ERBB2:GRB2:GAB1:PI3K = complex of EGF:p-EGFR:p-ERBB2:GRB2:GAB1:PIK3R1, Pik3ca
  EGF:p-EGFR:p-ERBB2:GRB2:GAB1:PIK3R1 = complex of PIK3R1, EGF:p-EGFR:p-ERBB2:GRB2:GAB1
References, PMID: 15059917
Next: step 3
Leads on, in another pathway, to: PI3K phosphorylates PIP2 to PIP3

3. PIP2 to PIP3 conversion by PI3K bound to GRB2:GAB1 in complex with phosphorylated heterodimer of ERBB2 and EGFR
Inputs: ATP [cytosol] + PIP2 [plasma membrane]
Outputs: PIP3 [plasma membrane] + ADP [cytosol]
Catalysed by: EGF:p-EGFR:p-ERBB2:GRB2:GAB1:PI3K [plasma membrane], 1-phosphatidylinositol-4,5-bisphosphate 3-kinase activity (EC 2.7.1.153)
Where:
  PIP2 = 1-phosphatidyl-1D-myo-inositol 4,5-bisphosphate(5-)
  PIP3 = 1-phosphatidyl-1D-myo-inositol 3,4,5-trisphosphate(7-)
References, PMID: 15059917

4. Binding of PI3K to p-ERBB2:p-ERBB4 CYT-1 heterodimers
Inputs: Phosphorylated ERBB2:ERBB4cyt1 heterodimers [plasma membrane] + PIK3CA:PIK3R1 [cytosol]
Outputs: NRGs/EGFLs:p-ERBB4cyt1:p-ERBB2:PI3K [plasma membrane]
Where:
  Phosphorylated ERBB2:ERBB4cyt1 heterodimers = any of NRGs/EGFLs:p-ERBB4cyt1:p-6Y-ERBB2, NRGs/EGFLs:p-ERBB4cyt1:p-7Y-ERBB2
  NRGs/EGFLs:p-ERBB4cyt1:p-6Y-ERBB2 = complex of p-6Y-ERBB2 (Erbb2), NRGs/EGF-like ligands:p-ERBB4cyt1
  p-6Y-ERBB2 (Erbb2): with O4'-phospho-L-tyrosine at 1023, O4'-phospho-L-tyrosine at 1139, O4'-phospho-L-tyrosine at 1196, O4'-phospho-L-tyrosine at 1221, O4'-phospho-L-tyrosine at 1222, O4'-phospho-L-tyrosine at 1248
  NRGs/EGF-like ligands:p-ERBB4cyt1 = complex of p-ERBB4cyt1, NRGs/EGF-like ligands
  p-ERBB4cyt1 = any of p-Y1056,Y1188,Y1242-ERBB4 JM-A CYT-1 isoform (Erbb4), p-Y1046,Y1178,Y1232-ERBB4 JM-B CYT-1 isoform (Erbb4)
  p-Y1056,Y1188,Y1242-ERBB4 JM-A CYT-1 isoform (Erbb4): with O4'-phospho-L-tyrosine at 1056, O4'-phospho-L-tyrosine at 1188, O4'-phospho-L-tyrosine at 1242
  p-Y1046,Y1178,Y1232-ERBB4 JM-B CYT-1 isoform (Erbb4): with O4'-phospho-L-tyrosine at 1046, O4'-phospho-L-tyrosine at 1178, O4'-phospho-L-tyrosine at 1232
  NRGs/EGF-like ligands = any of EGF-like growth factors, NRG1/2/3/4
  EGF-like growth factors = any of BTC(32-111), EREG(63-108), Hbegf(63-148)
  NRG1/2/3/4 = any of NRG1, NRG2, NRG3
  NRGs/EGFLs:p-ERBB4cyt1:p-7Y-ERBB2 = complex of p-7Y-ERBB2 (Erbb2), NRGs/EGF-like ligands:p-ERBB4cyt1
  p-7Y-ERBB2 (Erbb2): with O4'-phospho-L-tyrosine at 1023, O4'-phospho-L-tyrosine at 1139, O4'-phospho-L-tyrosine at 1196, O4'-phospho-L-tyrosine at 1221, O4'-phospho-L-tyrosine at 1222, O4'-phospho-L-tyrosine at 1248, O4'-phospho-L-tyrosine at 877
  NRGs/EGFLs:p-ERBB4cyt1:p-ERBB2:PI3K = complex of Phosphorylated ERBB2:ERBB4cyt1 heterodimers, PIK3CA:PIK3R1
References, PMID: 8617750, 10722704, 18721752
Follows, from another pathway: Trans-autophosphorylation of p-Y877-ERBB2 heterodimers; Trans-autophosphorylation of ERBB2 heterodimers
Next: step 5
Leads on, in another pathway, to: PI3K phosphorylates PIP2 to PIP3

5. PIP2 to PIP3 conversion by PI3K bound to phosphorylated heterodimer of ERBB2 and ERBB4 CYT1
Inputs: ATP [cytosol] + PIP2 [plasma membrane]
Outputs: PIP3 [plasma membrane] + ADP [cytosol]
Catalysed by: NRGs/EGFLs:p-ERBB4cyt1:p-ERBB2:PI3K [plasma membrane], 1-phosphatidylinositol-4,5-bisphosphate 3-kinase activity (EC 2.7.1.153)
References, PMID: 10722704

6. Binding of PI3K to ERBB2:p-ERBB3 heterodimer
Inputs: Phosphorylated ERBB2:ERBB3 heterodimers [plasma membrane] + PIK3CA:PIK3R1 [cytosol]
Outputs: NRG1/2:p-ERBB3:p-ERBB2:PI3K [plasma membrane]
Where:
  Phosphorylated ERBB2:ERBB3 heterodimers = any of NRG1/2:p-10Y-ERBB3:p-Y-ERBB2, NRG1/2:p-10Y-ERBB3:p-Y,877-ERBB2
  NRG1/2:p-10Y-ERBB3:p-Y-ERBB2 = complex of p-Y-ERBB2 (Erbb2), NRG1/2:p-10Y-ERBB3
  p-Y-ERBB2 (Erbb2): with O4'-phospho-L-tyrosine
  NRG1/2:p-10Y-ERBB3 = complex of p-10Y-ERBB3-1 (Erbb3), NRG1/2
  p-10Y-ERBB3-1 (Erbb3): with O4'-phospho-L-tyrosine at 1328, O4'-phospho-L-tyrosine at 1054, O4'-phospho-L-tyrosine at 1197, O4'-phospho-L-tyrosine at 1199, O4'-phospho-L-tyrosine at 1222, O4'-phospho-L-tyrosine at 1224, O4'-phospho-L-tyrosine at 1260, O4'-phospho-L-tyrosine at 1262, O4'-phospho-L-tyrosine at 1276, O4'-phospho-L-tyrosine at 1289
  NRG1/2 = any of NRG2, NRG1
  NRG1/2:p-10Y-ERBB3:p-Y,877-ERBB2 = complex of p-Y,Y877-ERBB2 (Erbb2), NRG1/2:p-10Y-ERBB3
  p-Y,Y877-ERBB2 (Erbb2): with O4'-phospho-L-tyrosine, O4'-phospho-L-tyrosine at 877
  NRG1/2:p-ERBB3:p-ERBB2:PI3K = complex of NRG1/2:p-ERBB3:p-ERBB2:PIK3R1, Pik3ca
  NRG1/2:p-ERBB3:p-ERBB2:PIK3R1 = complex of PIK3R1, Phosphorylated ERBB2:ERBB3 heterodimers
References, PMID: 17652160, 19411071
Follows, from another pathway: Trans-autophosphorylation of p-Y877-ERBB2 heterodimers; Trans-autophosphorylation of ERBB2 heterodimers
Next: step 7
Leads on, in another pathway, to: PI3K phosphorylates PIP2 to PIP3

7. PIP2 to PIP3 conversion by PI3K bound to phosphorylated heterodimer of ERBB2 and ERBB3
Inputs: ATP [cytosol] + PIP2 [plasma membrane]
Outputs: PIP3 [plasma membrane] + ADP [cytosol]
Catalysed by: NRG1/2:p-ERBB3:p-ERBB2:PI3K [plasma membrane], 1-phosphatidylinositol-4,5-bisphosphate 3-kinase activity (EC 2.7.1.153)
References, PMID: 19411071

Members (15): Btc, Egf, Egfr, Erbb2, Erbb3, Erbb4, Ereg, Gab1, Grb2, Hbegf, Nrg1, Nrg2, Nrg3, Pik3ca, Pik3r1

Name of the pathway: PI3K events in ERBB2 signaling
Reactome R-MMU-1963642

Part of: Signaling by ERBB2